One subsystem of Gut microbiome atlas model msp_1601, a genome-scale metabolic model of unclassified Clostridium (metagenomic species pangenome msp_1601): 3 reactions.
The model file names no subsystems; reactions are grouped by the subsystem or pathway that their identifiers have in BiGG, VMH, KEGG or MetaCyc, so a group may be only a fragment of its pathway.

reaction | equation | compartment | EC | gene rule | PMID
beta-D-Galactosyl-1,4-beta-D-glucosylceramide galactohydrolase | H2O + LacCer => beta D-Galactose + Glucocerebroside | cytosol | 3.2.1.23 | - | -
beta-D-Galactosyl-1,4-beta-D-glucosylceramide galactohydrolase | H2O + LacCer => Galactose + Glucocerebroside | cytosol | 3.2.1.23 | - | -
Digalactosylceramide galactohydrolase | H2O + Digalactosylceramide => Galactose + Cerebroside | cytosol | 3.2.1.22 | - | -

Subsystem: Sphingolipid metabolism